Type VIII secretion system in Spirosoma linguale DSM 74

Genome GCA_000024525.1 (Bacteroidota); 3 of 4 orthologous groups present.

- CsgA, Curli fimbriae curlin subunit, CsgA/CsgB family (COG6058): Slin_4726 (ADB40704.1, 415 aa), Slin_6064 (ADB42026.1, 453 aa)
- CsgE, Type VIII secretion (curli biogenesis) periplasmic component CsgE (COG6060): Slin_4728 (ADB40706.1, 173 aa), Slin_6063 (ADB42025.1, 173 aa)
- CsgF, Type VIII secretion (curli biogenesis) assembly factor CsgF (COG6061): Slin_4729 (ADB40707.1, 134 aa), Slin_6062 (ADB42024.1, 140 aa)
Not found in this genome: CsgC (COG6059)
